Complex: Predicted complex HSCB-KIAA1217-PRRC1-RUBCNL and others
Organism: Homo sapiens
Complex Portal accession: CPX-11381

Components:
SEC24D (Protein transport protein Sec24D, UniProt O94855)
SEC24A (Protein transport protein Sec24A, UniProt O95486)
SEC24B (Protein transport protein Sec24B, UniProt O95487)
SEC24C (Protein transport protein Sec24C, UniProt P53992)
SEC23A (Protein transport protein Sec23A, UniProt Q15436)
SEC23B (Protein transport protein Sec23B, UniProt Q15437)
KIAA1217 (Sickle tail protein homolog, UniProt Q5T5P2)
HSCB (Iron-sulfur cluster co-chaperone protein HscB, UniProt Q8IWL3)
PRRC1 (Protein PRRC1, UniProt Q96M27)
RUBCNL (Protein associated with UVRAG as autophagy enhancer, UniProt Q9H714)
SRA1 (Steroid receptor RNA activator 1, UniProt Q9HD15)
TRPC5 (Short transient receptor potential channel 5, UniProt Q9UL62)

hu.MAP: huMAP3_11237.1
Evidence: machine learning method evidence used in automatic assertion (ECO:0008004)